Phosphatidylglycerol biosynthesis in Pseudidiomarina woesei

Class: Phospholipid metabolism. Proteins placed by automatic annotation (unreviewed entries).

Sub-pathway: phosphatidylglycerol from CDP-diacylglycerol
Step 2 of 2: phosphatidylglycerophosphatase (EC 3.1.3.27). Genes: Ga0061064_1899 (A0A0K6HA78)
  a 1,2-diacyl-sn-glycero-3-phospho-(1'-sn-glycero-3'-phosphate) + H2O = a 1,2-diacyl-sn-glycero-3-phospho-(1'-sn-glycerol) + phosphate [RHEA:33751]
